IMP biosynthesis via salvage pathway in Paenirhodobacter huangdaonensis

Class: Purine metabolism. Proteins placed by automatic annotation (unreviewed entries).

Sub-pathway: IMP from hypoxanthine
Step 1 of 1: hypoxanthine phosphoribosyltransferase (EC 2.4.2.8). Genes: hpt (EOW66_17865, A0A443LI41)
  GMP + diphosphate = guanine + 5-phospho-alpha-D-ribose 1-diphosphate [RHEA:25424]
  IMP + diphosphate = hypoxanthine + 5-phospho-alpha-D-ribose 1-diphosphate [RHEA:17973]
